Organism: Mus musculus (translated from human by orthology)
Evidence: text mining, prediction, high-throughput screens or automatic expansion of pathway diagrams; not curated as such by hand

Text-mined or predicted regulation:
Transcription factors without a cited paper, each regulates transcription of [this gene product]: Egr1, Ets1, Fos, Mitf, Tfap2c [PAZAR, DoRothEA confidence D]; Irf3 [ReMap, DoRothEA confidence D]

Target: Rgs9bp
Identifier: Q148R9
Protein name: Regulator of G protein signaling 9-binding protein